Organism: Utricularia gibba
Source: MapMan bin assignment (PLAZA 5.0)

NC2 regulator heterodimer (4):
unitig_744.g24408, unitig_21.g20428, unitig_749.g13553, unitig_26.g9492

Factor (3):
unitig_92.g28134, unitig_92.g28135, unitig_93.g30711

MapMan bin: RNA biosynthesis > RNA polymerase II-dependent transcription > transcription initiation > TATA box-binding protein (TBP) regulation
Identifier: 15.3.3.6
Parent bin: RNA biosynthesis > RNA polymerase II-dependent transcription > transcription initiation
Child terms with annotated genes: RNA biosynthesis > RNA polymerase II-dependent transcription > transcription initiation > TATA box-binding protein (TBP) regulation > NC2 regulator heterodimer (4); RNA biosynthesis > RNA polymerase II-dependent transcription > transcription initiation > TATA box-binding protein (TBP) regulation > TBP-associated factor (MOT1) (3)
